Murein Recycling in Flavobacterium beibuense F44 8
Subsystem of EMBL GEMs Flavobacterium beibuense F44 8, a genome-scale metabolic model of Flavobacterium beibuense F44 8. It holds 28 reactions and 12 genes.
The model file names no subsystems; reactions are grouped by the subsystem or pathway that their identifiers have in BiGG, VMH, KEGG or MetaCyc, so a group may be only a fragment of its pathway.

1. D-alanine-D-alanine dipeptidase, EC 3.4.13.22
   D-Alanyl-D-alanine + H2O -> 2 D-Alanine  (cytosol)
   Genes: WP_052123269.1

2. L-alanyl-gamma-L-glutamate peptidase, EC 3.4.13.18
   L-alanine-L-glutamate + H2O -> L-Alanine + L-Glutamate  (cytosol)
   Genes: WP_035136056.1

3. Murein D,D-endopeptidase (murein4px4px4p) (periplasm)
   H2O + Three disacharide linked murein units (tetrapeptide crosslinked tetrapeptide (A2pm->D-ala) & tetrapeptide corsslinked tetrapeptide (A2pm->D-ala)) (middle of chain) -> Three disacharide linked murein units (tetrapeptide crosslinked tetrapeptide (A2pm->D-ala), one uncrosslinked tetrapaptide) (middle of chain)  (periplasm)

4. Murein lytic transglycosylase (murein4px4p4p) (periplasm)
   Three disacharide linked murein units (tetrapeptide crosslinked tetrapeptide (A2pm->D-ala), one uncrosslinked tetrapaptide) (middle of chain) -> N-Acetyl-D-glucosamine(anhydrous)N-Acetylmuramyl-tetrapeptide + Two disacharide linked murein units, tetrapeptide corsslinked tetrapeptide (A2pm->D-ala) (middle of chain)  (periplasm)
   Genes: WP_035131741.1

5. N-Acetyl-D-glucosamine(anhydrous)N-Acetylmuramyl-tetrapeptide amidase (periplasm)
   N-Acetyl-D-glucosamine(anhydrous)N-Acetylmuramyl-tetrapeptide + H2O -> L-alanine-D-glutamate-meso-2,6-diaminoheptanedioate-D-alanine + N-Acetyl-D-glucosamine(anhydrous)N-Acetylmuramic acid  (periplasm)
   Genes: WP_035133803.1

6. Tetrapeptide (LalaDgluMdapDala) transport via ABC system (periplasm)
   ATP [cytosol] + H2O [cytosol] + L-alanine-D-glutamate-meso-2,6-diaminoheptanedioate-D-alanine [periplasm] -> L-alanine-D-glutamate-meso-2,6-diaminoheptanedioate-D-alanine [cytosol] + ADP [cytosol] + H+ [cytosol] + Phosphate [cytosol]

7. Tetrapeptide L,D-carboxypeptidase
   L-alanine-D-glutamate-meso-2,6-diaminoheptanedioate-D-alanine + H2O -> L-alanine-D-glutamate-meso-2,6-diaminoheptanedioate + D-Alanine  (cytosol)

8. UDP-N-acetylmuramate:L-alanyl-gamma-D-glutamyl-meso-diaminopimelate ligase
   L-alanine-D-glutamate-meso-2,6-diaminoheptanedioate + ATP + UDP-N-acetylmuramate -> ADP + H+ + Phosphate + UDP-N-acetylmuramoyl-L-alanyl-D-gamma-glutamyl-meso-2,6-diaminopimelate  (cytosol)

9. N-Acetyl-D-glucosamine(anhydrous)N-Acetylmuramyl-tetrapeptide L,D-carboxypeptidase (periplasmic)
   N-Acetyl-D-glucosamine(anhydrous)N-Acetylmuramyl-tetrapeptide + H2O -> D-Alanine + N-Acetyl-D-glucosamine(anhydrous)N-Acetylmuramyl-tripeptide  (periplasm)

10. N-Acetyl-D-glucosamine(anhydrous)N-Acetylmuramyl-tripeptide amidase (periplasm)
   N-Acetyl-D-glucosamine(anhydrous)N-Acetylmuramyl-tripeptide + H2O -> L-alanine-D-glutamate-meso-2,6-diaminoheptanedioate + N-Acetyl-D-glucosamine(anhydrous)N-Acetylmuramic acid  (periplasm)
   Genes: WP_035133803.1

11. Tripeptide (LalaDgluMdap) transport via ABC system (periplasm)
   ATP [cytosol] + H2O [cytosol] + L-alanine-D-glutamate-meso-2,6-diaminoheptanedioate [periplasm] -> L-alanine-D-glutamate-meso-2,6-diaminoheptanedioate [cytosol] + ADP [cytosol] + H+ [cytosol] + Phosphate [cytosol]

12. GlcNAc-anhMurNAc tripeptide transport in via proton symport (periplasm)
   N-Acetyl-D-glucosamine(anhydrous)N-Acetylmuramyl-tripeptide [periplasm] + H+ [periplasm] -> N-Acetyl-D-glucosamine(anhydrous)N-Acetylmuramyl-tripeptide [cytosol] + H+ [cytosol]

13. N-Acetyl-D-glucosamine(anhydrous)N-Acetylmuramyl-tripeptide amidase
   N-Acetyl-D-glucosamine(anhydrous)N-Acetylmuramyl-tripeptide + H2O -> L-alanine-D-glutamate-meso-2,6-diaminoheptanedioate + N-Acetyl-D-glucosamine(anhydrous)N-Acetylmuramic acid  (cytosol)
   Genes: WP_035133803.1

14. N-Acetyl-D-glucosamine(anhydrous)N-Acetylmuramyl beta -1,4-N-acetylglucosaminidase
   N-Acetyl-D-glucosamine(anhydrous)N-Acetylmuramic acid + H2O -> N-Acetyl-D-glucosamine + 1,6-anhydrous-N-Acetylmuramate  (cytosol)
   Genes: WP_035133654.1

15. N-acetylglucosamine kinase, EC 2.7.1.59
   N-Acetyl-D-glucosamine + ATP -> N-Acetyl-D-glucosamine 6-phosphate + ADP + H+  (cytosol)

16. 1,6-anhydrous-N-Acetylmuramate kinase
   1,6-anhydrous-N-Acetylmuramate + ATP + H2O -> N-acetylmuramate 6-phosphate + ADP + H+  (cytosol)
   Genes: WP_035136287.1

17. N-Acetyl-D-glucosamine(anhydrous)N-Acetylmuramyl-tripeptide beta -1,4-N-acetylglucosaminidase
   N-Acetyl-D-glucosamine(anhydrous)N-Acetylmuramyl-tripeptide + H2O -> N-Acetyl-D-glucosamine + 1,6-anhydrous-N-Acetylmuramyl-tripeptide  (cytosol)
   Genes: WP_035133654.1

18. Anhydrous-N-Acetylmuramyl-tripeptide amidase
   1,6-anhydrous-N-Acetylmuramyl-tripeptide + H2O -> L-alanine-D-glutamate-meso-2,6-diaminoheptanedioate + 1,6-anhydrous-N-Acetylmuramate  (cytosol)
   Genes: WP_035133803.1

19. GlcNAc-anhMurNAc tetrapeptide transport in via proton symport (periplasm)
   N-Acetyl-D-glucosamine(anhydrous)N-Acetylmuramyl-tetrapeptide [periplasm] + H+ [periplasm] -> N-Acetyl-D-glucosamine(anhydrous)N-Acetylmuramyl-tetrapeptide [cytosol] + H+ [cytosol]

20. N-Acetyl-D-glucosamine(anhydrous)N-Acetylmuramyl-tetrapeptide amidase
   N-Acetyl-D-glucosamine(anhydrous)N-Acetylmuramyl-tetrapeptide + H2O -> L-alanine-D-glutamate-meso-2,6-diaminoheptanedioate-D-alanine + N-Acetyl-D-glucosamine(anhydrous)N-Acetylmuramic acid  (cytosol)
   Genes: WP_035133803.1

21. N-Acetyl-D-glucosamine(anhydrous)N-Acetylmuramyl-tetrapeptide beta -1,4-N-acetylglucosaminidase
   N-Acetyl-D-glucosamine(anhydrous)N-Acetylmuramyl-tetrapeptide + H2O -> N-Acetyl-D-glucosamine + 1,6-anhydrous-N-Acetylmuramyl-tetrapeptide  (cytosol)
   Genes: WP_035133654.1

22. Anhydrous-N-Acetylmuramyl-tetrapeptide amidase
   1,6-anhydrous-N-Acetylmuramyl-tetrapeptide + H2O -> L-alanine-D-glutamate-meso-2,6-diaminoheptanedioate-D-alanine + 1,6-anhydrous-N-Acetylmuramate  (cytosol)
   Genes: WP_035133803.1

23. Murein D,D-endopeptidase (murein4px4p) (periplasm)
   H2O + Two disacharide linked murein units, tetrapeptide corsslinked tetrapeptide (A2pm->D-ala) (middle of chain) -> Two linked disacharide tetrapeptide murein units (uncrosslinked, middle of chain)  (periplasm)

24. Murein lytic transglycosylase (murein4p4p) (periplasm)
   Two linked disacharide tetrapeptide murein units (uncrosslinked, middle of chain) -> 2 N-Acetyl-D-glucosamine(anhydrous)N-Acetylmuramyl-tetrapeptide  (periplasm)
   Genes: WP_035131741.1

25. Murein L,D-endopeptidase (murein3px3p) (periplasm)
   H2O + Two disacharide linked murein units, tripeptide crosslinked tripeptide (A2pm->A2pm) (middle of chain) -> Two linked disacharide tripeptide murein units (uncrosslinked, middle of chain)  (periplasm)
   Genes: WP_035131621.1 or WP_035131696.1 or WP_035135089.1 or WP_035135158.1 or WP_035135954.1 or WP_035136269.1

26. Murein lytic transglycosylase (murein3p3p) (periplasm)
   Two linked disacharide tripeptide murein units (uncrosslinked, middle of chain) -> 2 N-Acetyl-D-glucosamine(anhydrous)N-Acetylmuramyl-tripeptide  (periplasm)
   Genes: WP_035131741.1

27. Murein L,D-endopeptidase (murein5px3p) (periplasm)
   H2O + Two disacharide linked murein units, pentapeptide corsslinked tripeptide (A2pm->A2pm) (middle of chain) -> Two linked disacharide pentapeptide and tripeptide murein units (uncrosslinked, middle of chain)  (periplasm)
   Genes: WP_035131621.1 or WP_035131696.1 or WP_035135089.1 or WP_035135158.1 or WP_035135954.1 or WP_035136269.1

28. Murein lytic transglycosylase (murein4p3p) (periplasm)
   Two linked disacharide tetrapeptide and tripeptide murein units (uncrosslinked, middle of chain) -> N-Acetyl-D-glucosamine(anhydrous)N-Acetylmuramyl-tripeptide + N-Acetyl-D-glucosamine(anhydrous)N-Acetylmuramyl-tetrapeptide  (periplasm)
   Genes: WP_035131741.1